Lelliottia_amnigena_S22_bc22_testmultiplegenomes (TheMEMOLab/SalmonMicrobialGenomeAtlas_SMGA), a genome-scale metabolic model of Lelliottia amnigena: subsystems with one or two reactions

Aminobenzoate degradation
- 4-nitrophenyl phosphate(2-) + Water → proton + hydrogenphosphate + 4-Hydroxynitrobenzene, p-Nitrophenol in the cytosol. 4-Nitrophenyl phosphate phosphohydrolase, encoded by Lelliottia_amnigena_S22_bc22__testmultiplegenomes.RAST.CDS.1420 or Lelliottia_amnigena_S22_bc22__testmultiplegenomes.RAST.CDS.1421.
- Benzamide + Water → benzoate + Ammonium in the cytosol. Acylamide aminohydrolase, encoded by Lelliottia_amnigena_S22_bc22__testmultiplegenomes.RAST.CDS.1114 or Lelliottia_amnigena_S22_bc22__testmultiplegenomes.RAST.CDS.1478.

Beta-alanine metabolism
- 4-Aminobutanal + Water + Nicotinamide adenine dinucleotide → 4-Aminobutanoate + 2 proton + Nicotinamide adenine dinucleotide - reduced in the cytosol. Aminobutyraldehyde Dehydrogenase (EC 1.2.1.-, 1.2.1.19, 1.2.1.3), encoded by Lelliottia_amnigena_S22_bc22__testmultiplegenomes.RAST.CDS.4747 or Lelliottia_amnigena_S22_bc22__testmultiplegenomes.RAST.CDS.4746.
- L-aspartate + proton → beta-alanine + Carbon dioxide in the cytosol. Aspartate 1-Decarboxylase (EC 4.1.1.11, 4.1.1.15), encoded by Lelliottia_amnigena_S22_bc22__testmultiplegenomes.RAST.CDS.1561.

Biosynthesis of siderophore group nonribosomal peptides
- Water + Isochorismate → 2,3-Dihydro-2,3-dihydroxybenzoate + Pyruvate in the cytosol. isochorismatase (EC 3.3.2.1), encoded by Lelliottia_amnigena_S22_bc22__testmultiplegenomes.RAST.CDS.1158 or Lelliottia_amnigena_S22_bc22__testmultiplegenomes.RAST.CDS.1158 or Lelliottia_amnigena_S22_bc22__testmultiplegenomes.RAST.CDS.480.
- 2,3-Dihydro-2,3-dihydroxybenzoate + Nicotinamide adenine dinucleotide ⇌ 2,3-Dihydroxybenzoate + proton + Nicotinamide adenine dinucleotide - reduced in the cytosol. 2,3-dihydro-2,3-dihydroxybenzoate dehydrogenase (EC 1.3.1.28), encoded by Lelliottia_amnigena_S22_bc22__testmultiplegenomes.RAST.CDS.1157.

Miscellaneous
- Carbon dioxide + Water ⇌ proton + Bicarbonate in the cytosol. Carboxylic Acid Dissociation, encoded by (Lelliottia_amnigena_S22_bc22__testmultiplegenomes.RAST.CDS.1566 or Lelliottia_amnigena_S22_bc22__testmultiplegenomes.RAST.CDS.397) or Lelliottia_amnigena_S22_bc22__testmultiplegenomes.RAST.CDS.2880.

Squalene and cholesterol synthesis
- Isopentenyl diphosphate ⇌ Dimethylallyl diphosphate in the cytosol. Isopentenyl-Diphosphate D-Isomerase (EC 5.3.3.2), encoded by Lelliottia_amnigena_S22_bc22__testmultiplegenomes.RAST.CDS.3313 or Lelliottia_amnigena_S22_bc22__testmultiplegenomes.RAST.CDS.3314.

Histone phosphorylation
- proton + Protein N-pros-phosphohistidine + L-Sorbose ⇌ Protein histidine + L-Sorbose 1-phosphate in the cytosol. Protein-N(pai)-phosphohistidine:sugar N(pai)-phosphotransferase, encoded by Lelliottia_amnigena_S22_bc22__testmultiplegenomes.RAST.CDS.4435.
- galactitol + Protein N-pros-phosphohistidine → Galactitol 1-phosphate + Protein histidine in the cytosol. Protein-N(pai)-phosphohistidine:sugar N(pai)-phosphotransferase, encoded by Lelliottia_amnigena_S22_bc22__testmultiplegenomes.RAST.CDS.3872 or (Lelliottia_amnigena_S22_bc22__testmultiplegenomes.RAST.CDS.3871 or Lelliottia_amnigena_S22_bc22__testmultiplegenomes.RAST.CDS.2115).

Oxidative phosphorylation
- Water + Diphosphate → proton + 2 hydrogenphosphate in the cytosol. Inorganic Diphosphatase (EC 3.6.1.1), encoded by Lelliottia_amnigena_S22_bc22__testmultiplegenomes.RAST.CDS.1880 or Lelliottia_amnigena_S22_bc22__testmultiplegenomes.RAST.CDS.4839 or Lelliottia_amnigena_S22_bc22__testmultiplegenomes.RAST.CDS.4840.
- Water + triphosphate(5-) → proton + hydrogenphosphate + Diphosphate in the cytosol. Inorganic Triphosphatase (EC 3.6.1.25), encoded by Lelliottia_amnigena_S22_bc22__testmultiplegenomes.RAST.CDS.3114.

Lipoate metabolism
- ATP + Lipoate ⇌ lipoyl-AMP(1-) + Diphosphate in the cytosol. RE1944 (EC 2.7.7.63, 6.3.1.20), encoded by Lelliottia_amnigena_S22_bc22__testmultiplegenomes.RAST.CDS.1716.

Selenoamino acid metabolism
- ATP + Water + selenomethionine → hydrogenphosphate + Diphosphate + Se-Adenosylselenomethionine in the cytosol. Selenomethionine Adenosyltransferase (EC 2.5.1.6), encoded by Lelliottia_amnigena_S22_bc22__testmultiplegenomes.RAST.CDS.3273 or Lelliottia_amnigena_S22_bc22__testmultiplegenomes.RAST.CDS.3272.
- ATP + Water + Selenide → AMP + hydrogenphosphate + Selenophosphate in the cytosol. Selenophosphate Synthase (EC 2.7.9.3), encoded by Lelliottia_amnigena_S22_bc22__testmultiplegenomes.RAST.CDS.540.